Organism: Rattus norvegicus (translated from human by orthology)

Regulation collected from pathway and interaction resources:
- A0A0G2JSI8 regulates transcription of [this gene product] [HTRIdb; PMID 20610535]
- Foxp3 regulates transcription of [this gene product] [HTRIdb; PMID 20554955]

Target: A6I5M8
Identifier: A6I5M8